Organism: Streptomyces gardneri. Proteins placed by automatic annotation (unreviewed entries).

Member: UDP-N-acetylglucosamine diphosphorylase (EC 2.7.7.23); glucosamine-1-phosphate N-acetyltransferase (EC 2.3.1.157). Genes: glmU (SGA01_78100, A0A4Y3RXR5)
  N-acetyl-alpha-D-glucosamine 1-phosphate + UTP + H(+) = UDP-N-acetyl-alpha-D-glucosamine + diphosphate [RHEA:13509]
  alpha-D-glucosamine 1-phosphate + acetyl-CoA = N-acetyl-alpha-D-glucosamine 1-phosphate + CoA + H(+) [RHEA:13725]

Pathway: LPS lipid A biosynthesis (bacterial outer membrane biogenesis) in Streptomyces gardneri.
